AGORA2 Porphyromonas uenonis DSM 23387: Pyrimidine catabolism
Organism: Porphyromonas uenonis DSM 23387
12 reactions and 9 genes.
Reactions are grouped by the subsystem they have in other AGORA2 strains.

1. dCMP deaminase irreversible
   dCMP + Water + proton -> dUMP + Ammonium  (cytoplasm)
   Genes: g.242244.CDS.1130

2. 5-Nucleotidase (dUMP), EC 3.1.3.5, 3.1.3.89
   dUMP + Water -> Deoxyuridine + hydrogenphosphate  (cytoplasm)
   Genes: g.242244.CDS.675 or g.242244.CDS.974 or g.242244.CDS.1605

3. dCTP aminohydrolase (dUMP-forming)
   dCTP + 2 Water -> dUMP + Ammonium + Diphosphate  (cytoplasm)
   Genes: g.242244.CDS.540

4. Dihydropyrimidinase (5, 6-Dihydrouracil), EC 3.5.2.2
   5,6-dihydrouracil + Water -> N-carbamoyl-beta-alaninate + proton  (cytoplasm)
   Genes: g.242244.CDS.21

5. Dihydropyrimidinase (Dihydrothymine), EC 3.5.2.2
   5,6-dihydrothymine + Water -> 3-Ureidoisobutyrate + proton  (cytoplasm)
   Genes: g.242244.CDS.21

6. DUTP Diphosphatase, EC 3.6.1.-, 3.6.1.23, 3.6.1.9
   dUTP + Water -> dUMP + proton + Diphosphate  (cytoplasm)
   Genes: g.242244.CDS.1079 or g.242244.CDS.681

7. 5-Nucleotidase (UMP), EC 3.1.3.5
   Water + UMP -> hydrogenphosphate + Uridine  (cytoplasm)
   Genes: g.242244.CDS.675 or g.242244.CDS.974

8. 5-Nucleotidase (dCMP), EC 3.1.3.5, 3.1.3.89
   dCMP + Water -> Deoxycytidine + hydrogenphosphate  (cytoplasm)
   Genes: g.242244.CDS.974 or g.242244.CDS.675

9. Deoxycytidine Deaminase, EC 3.5.4.5
   Deoxycytidine + Water + proton -> Deoxyuridine + Ammonium  (cytoplasm)
   Genes: g.242244.CDS.540 or g.242244.CDS.376

10. 5-Nucleotidase (CMP), EC 3.1.3.5, 3.1.3.91
   CMP + Water -> Cytidine + hydrogenphosphate  (cytoplasm)
   Genes: g.242244.CDS.974 or g.242244.CDS.675

11. Cytidine Deaminase, EC 3.5.4.5
   Cytidine + Water + proton -> Ammonium + Uridine  (cytoplasm)
   Genes: g.242244.CDS.540 or g.242244.CDS.376

12. 5-Nucleotidase (dTMP), EC 3.1.3.35, 3.1.3.5, 3.1.3.89
   dTMP + Water -> hydrogenphosphate + Thymidine  (cytoplasm)
   Genes: g.242244.CDS.675 or g.242244.CDS.974

Genes: g.242244.CDS.540, g.242244.CDS.376, g.242244.CDS.1130, g.242244.CDS.21, g.242244.CDS.1079, g.242244.CDS.681, g.242244.CDS.675, g.242244.CDS.974, g.242244.CDS.1605